# Lipid metabolism > phytosterol biosynthesis > phytosterol C4-demethylation complex

Organism: Quercus lobata
Source: MapMan bin assignment (PLAZA 5.0)

Lipid metabolism > phytosterol biosynthesis > phytosterol C4-demethylation complex > methylsterol monooxygenase component SMO1 (1):
LOC115972153

Lipid metabolism > phytosterol biosynthesis > phytosterol C4-demethylation complex > methylsterol monooxygenase component SMO2 (1):
QL01p028015

Lipid metabolism > phytosterol biosynthesis > phytosterol C4-demethylation complex > 3-beta hydroxysteroid dehydrogenase component CSD (3):
LOC115963676, LOC115991809, QL07p047387

Lipid metabolism > phytosterol biosynthesis > phytosterol C4-demethylation complex > sterone ketoreductase component SKR (3):
LOC115952210 LOC115952399 LOC115953266

Lipid metabolism > phytosterol biosynthesis > phytosterol C4-demethylation complex > scaffold protein component ERG28 (1):
QL12p040680

Identifier: 5.5.2
Parent bin: Lipid metabolism > phytosterol biosynthesis
Child terms with annotated genes: Lipid metabolism > phytosterol biosynthesis > phytosterol C4-demethylation complex > methylsterol monooxygenase component SMO1 (1); Lipid metabolism > phytosterol biosynthesis > phytosterol C4-demethylation complex > methylsterol monooxygenase component SMO2 (1); Lipid metabolism > phytosterol biosynthesis > phytosterol C4-demethylation complex > 3-beta hydroxysteroid dehydrogenase component CSD (3); Lipid metabolism > phytosterol biosynthesis > phytosterol C4-demethylation complex > sterone ketoreductase component SKR (3); Lipid metabolism > phytosterol biosynthesis > phytosterol C4-demethylation complex > scaffold protein component ERG28 (1)
